# Valine, leucine and isoleucine degradation - Capnocytophaga cynodegmi
KEGG pathway ccyn00280
Organism: Capnocytophaga cynodegmi (Prokaryotes > Bacteria > Bacteroidota > Capnocytophaga)
The steps and any description are KEGG's general ones. This genome's genes are matched to them by orthology.
Class: Metabolism > Amino acid metabolism

Reactions
* L-Leucine <=> 4-Methyl-2-oxopentanoate. L-Leucine + 2-Oxoglutarate <=> 4-Methyl-2-oxopentanoate + L-Glutamate (R01090, EC 2.6.1.42). Catalysed by branched-chain amino acid aminotransferase: CGC48_00660, CGC48_03300.
* Enzyme N6-(dihydrolipoyl)lysine => Enzyme N6-(lipoyl)lysine. Enzyme N6-(dihydrolipoyl)lysine + NAD+ <=> Enzyme N6-(lipoyl)lysine + NADH + H+ (R07618, EC 1.8.1.4). Catalysed by dihydrolipoyl dehydrogenase: lpdA (CGC48_00480), lpdA (CGC48_01310).
* 3-Methylcrotonyl-CoA => 3-Methylglutaconyl-CoA. ATP + 3-Methylcrotonyl-CoA + HCO3- <=> ADP + Orthophosphate + 3-Methylglutaconyl-CoA (R04138, EC 6.4.1.4). Catalysed by 3-methylcrotonyl-CoA carboxylase beta subunit: CGC48_07395.
* (S)-3-Hydroxy-3-methylglutaryl-CoA => Acetoacetate. (S)-3-Hydroxy-3-methylglutaryl-CoA <=> Acetyl-CoA + Acetoacetate (R01360, EC 4.1.3.4). Catalysed by hydroxymethylglutaryl-CoA lyase: CGC48_10360.
* (R)-Methylmalonyl-CoA <=> Succinyl-CoA (R00833, EC 5.4.99.2). Catalysed by methylmalonyl-CoA mutase: CGC48_09175.
* 2-Methylacetoacetyl-CoA => Propanoyl-CoA + Acetyl-CoA. Propanoyl-CoA + Acetyl-CoA <=> CoA + 2-Methylacetoacetyl-CoA (R00927, EC 2.3.1.16). Catalysed by acetyl-CoA acyltransferase: CGC48_01045.
* Acetyl-CoA <=> Acetoacetyl-CoA. 2 Acetyl-CoA <=> CoA + Acetoacetyl-CoA (R00238, EC 2.3.1.16). Catalysed by acetyl-CoA acyltransferase: CGC48_01045.
* L-Valine <=> 3-Methyl-2-oxobutanoic acid. L-Valine + 2-Oxoglutarate <=> 3-Methyl-2-oxobutanoic acid + L-Glutamate (R01214, EC 2.6.1.42). Catalysed by branched-chain amino acid aminotransferase: CGC48_00660, CGC48_03300.
* L-Isoleucine <=> (S)-3-Methyl-2-oxopentanoic acid. L-Isoleucine + 2-Oxoglutarate <=> (S)-3-Methyl-2-oxopentanoic acid + L-Glutamate (R02199, EC 2.6.1.42). Catalysed by branched-chain amino acid aminotransferase: CGC48_00660, CGC48_03300.

Compounds on the reference map, across all species
Acetyl-CoA; Thiamin diphosphate; Succinyl-CoA; Propanoyl-CoA; L-Leucine; 3-Methyl-2-oxobutanoic acid; Acetoacetate; L-Valine; 4-Methyl-2-oxopentanoate; Acetoacetyl-CoA; 2-Methyl-3-oxopropanoate; (S)-3-Hydroxy-3-methylglutaryl-CoA; L-Isoleucine; 2-Methylpropanoyl-CoA; (S)-3-Methyl-2-oxopentanoic acid; (S)-Methylmalonyl-CoA; (R)-3-Amino-2-methylpropanoate; (R)-Methylmalonyl-CoA; Methylmalonate; 3-Methylbutanoyl-CoA; 3-Methylcrotonyl-CoA; 3-Methylglutaconyl-CoA; L-3-Aminoisobutanoate; 2-Methylacetoacetyl-CoA; 2-Methylbut-2-enoyl-CoA; 2-Methylprop-2-enoyl-CoA; (2S,3S)-3-Hydroxy-2-methylbutanoyl-CoA; Branched chain fatty acid; 3-Hydroxyisovaleryl-CoA; (S)-3-Hydroxyisobutyryl-CoA; (S)-3-Hydroxyisobutyrate; (S)-Methylmalonate semialdehyde; Enzyme N6-(lipoyl)lysine; Enzyme N6-(dihydrolipoyl)lysine; 3-Methyl-1-hydroxybutyl-ThPP; [Dihydrolipoyllysine-residue (2-methylpropanoyl)transferase] S-(3-methylbutanoyl)dihydrolipoyllysine; 2-Methyl-1-hydroxypropyl-ThPP; [Dihydrolipoyllysine-residue (2-methylpropanoyl)transferase] S-(2-methylpropanoyl)dihydrolipoyllysine; 2-Methyl-1-hydroxybutyl-ThPP; [Dihydrolipoyllysine-residue (2-methylpropanoyl)transferase] S-(2-methylbutanoyl)dihydrolipoyllysine; (S)-2-Methylbutanoyl-CoA; 3-Hydroxyisovalerate

Related pathways
* Citrate cycle (TCA cycle); Pyrimidine metabolism; Valine, leucine and isoleucine biosynthesis; Propanoate metabolism; Terpenoid backbone biosynthesis
